# Protein modification > methylation > type-II arginine N-methyltransferase (PRMT7)

Organism: Cenchrus purpureus
Source: MapMan bin assignment (PLAZA 5.0)

Genes assigned to this bin (3):
- GWHGAORA017714
- GWHGAORA053963
- GWHGAORA053974

Identifier: 18.10.3
Parent bin: Protein modification > methylation
